GDP-alpha-D-mannose biosynthesis in Glaciibacter psychrotolerans

Class: Nucleotide-sugar biosynthesis. Proteins placed by automatic annotation (unreviewed entries).

Other members. Genes: HNR05_002193 (A0A7Z0EGC4)
